Apoptosis - fly - Anastrepha ludens (Mexican fruit fly)
KEGG pathway alud04214
Organism: Anastrepha ludens (Mexican fruit fly) (Eukaryotes > Animals > Insects > Diptera)
Projected from a reference pathway through KEGG orthologs, so not all of it need apply to this organism.
Class: Cellular Processes > Cell growth and death

Interactions and regulation (reference wiring, genes placed by orthology)
usp/128867544 [NR1H1] induces expression of 128862110 [RPR], Dronc, 128859881 [ELF1_2_4], br and Eip93F.
Eip93F induces expression of hid, Dark, Dronc and Drice/128854981 [CASP7]/128854982 [CASP7].
br induces expression of 128862110 [RPR], Dronc, hid and Drice/128854981 [CASP7]/128854982 [CASP7].
128859881 [ELF1_2_4] induces expression of hid and Drice/128854981 [CASP7]/128854982 [CASP7].
Debcl inhibits Buffy.
Buffy inhibits the complex of Drp1 + Debcl.
Buffy indirectly inhibits Dark.
Dark activates Dronc.
Dronc activates Drice/128854981 [CASP7]/128854982 [CASP7].
Drice/128854981 [CASP7]/128854982 [CASP7] inhibits bic, 128864567 [LMNB]/128868650 [LMNB], eIF5 and Parp1/128871632 [PARP1].
128862110 [RPR] inhibits Marf.
PEK activates crc.
128859164 [CASP8] activates Drice/128854981 [CASP7]/128854982 [CASP7].
Bruce inhibits grim and 128862110 [RPR].
Egfr activates Ras85D.
Ras85D activates 128859362 [BRAF].
128859362 [BRAF] activates rl.
rl inhibits hid.
The complex of hpo + sav + wts induces expression of hid.
Traf4 activates Ask1.
Ask1 indirectly activates bsk.
bsk activates Jra and kay by phosphorylation.
kay induces expression of hid and puc.
puc inhibits bsk.
Jra induces expression of hid and puc.
tefu activates p53.
p53 induces expression of grim, 128862110 [RPR] and hid.
mei-41 activates p53.
egr activates wgn.
wgn activates Traf6.
Traf6 activates 128858005 [MAP3K7].
128858005 [MAP3K7] activates 128859005 [MAP2K7] by phosphorylation.
128859005 [MAP2K7] activates bsk by phosphorylation.

Genes
128867544: ecdysone receptor [K14034]
usp (128858146): protein ultraspiracle [K14030]
128862110: cell death protein rpr [K20014]
Dronc (128861593): caspase Dronc [K20009; EC 3.4.22.-]
128859881: ecdysone-induced protein 74EF-like isoform X1 [K09428]
br (128856879): broad-complex core protein isoforms 1/2/3/4/5 isoform X1 [K02174]
Eip93F (128855977): uncharacterized protein LOC128855977 [K20015]
hid (128860289): cell death protein hid [K20016]
128854981: caspase-3-like [K04397; EC 3.4.22.60]
128854982: caspase-3-like [K04397; EC 3.4.22.60]
Drice (128855979): caspase [K04397; EC 3.4.22.60]
Dark (128868581): uncharacterized protein LOC128868581 isoform X1 [K02084]
Debcl (128868552): uncharacterized protein LOC128868552 [K02561]
Buffy (128868554): bcl-2-related ovarian killer protein [K20017]
Drp1 (128864177): dynamin-1-like protein [K17065; EC 3.6.5.5]
Marf (128858165): transmembrane GTPase Marf [K06030; EC 3.6.5.-]
128863591: cytochrome c-like [K08738]
Cyt-c-p (128863930): cytochrome c-2 [K08738]
128866592: cytochrome c-2-like [K08738]
128858271: translocator protein [K05770]
AIF (128863462): putative apoptosis-inducing factor 1, mitochondrial isoform X1 [K04727; EC 1.-.-.-]
Miro (128866716): mitochondrial Rho GTPase isoform X1 [K07870; EC 3.6.5.-]
Bruce (128855076): baculoviral IAP repeat-containing protein 6 [K10586; EC 2.3.2.23]
Prx4 (128860111): peroxiredoxin-2 [K03386; EC 1.11.1.24]
grim (128861919): cell death protein Grim [K20018]
PEK (128871766): eukaryotic translation initiation factor 2-alpha kinase [K08860; EC 2.7.11.1]
crc (128863081): cyclic AMP-dependent transcription factor ATF-4 [K04374]
HtrA2 (128855100): serine protease HTRA2, mitochondrial [K08669; EC 3.4.21.108]
128859164: caspase-8 isoform X1 [K04398; EC 3.4.22.61]
128868884: caspase-1-like [K20008; EC 3.4.22.-]
bic (128868360): transcription factor BTF3 homolog 4 [K01527]
eIF5 (128859222): eukaryotic translation initiation factor 5 [K03262]
128864567: lamin Dm0 [K07611]
128868650: lamin-C [K07611]
Parp1 (128866680): poly [ADP-ribose] polymerase [K24070; EC 2.4.2.30]
128871632: LOW QUALITY PROTEIN: poly [ADP-ribose] polymerase-like [K24070; EC 2.4.2.30]
Egfr (128868674): epidermal growth factor receptor [K04361; EC 2.7.10.1]
Ras85D (128864766): ras-like protein 1 [K07827]
128859362: raf homolog serine/threonine-protein kinase Raf [K04365; EC 2.7.11.1]
rl (128864464): mitogen-activated protein kinase ERK-A [K04371; EC 2.7.11.24]
hpo (128865655): serine/threonine-protein kinase hippo [K04412]
sav (128855381): scaffold protein salvador [K16686]
wts (128855036): serine/threonine-protein kinase Warts [K08791; EC 2.7.11.1]
Traf4 (128865248): TNF receptor-associated factor 4 [K09848]
Ask1 (128866171): mitogen-activated protein kinase kinase kinase 15 [K04426; EC 2.7.11.25]
egr (128867331): protein eiger isoform X1 [K16678]
wgn (128858467): tumor necrosis factor receptor superfamily member wengen isoform X1 [K16679]
Traf6 (128859077): TNF receptor-associated factor 6 isoform X1 [K03175; EC 2.3.2.27]
128858005: mitogen-activated protein kinase kinase kinase 7-like [K04427; EC 2.7.11.25]
128859005: dual specificity mitogen-activated protein kinase kinase hemipterous-like [K04431; EC 2.7.12.2]
bsk (128863392): stress-activated protein kinase JNK [K04440; EC 2.7.11.24]
Jra (128868104): transcription factor Jra [K04448]
kay (128855881): transcription factor kayak [K09031]
puc (128854801): tyrosine-protein phosphatase vhp-1 [K20216; EC 3.1.3.16, 3.1.3.48]
tefu (128858612): serine/threonine-protein kinase ATM [K04728; EC 2.7.11.1]
mei-41 (128858274): serine/threonine-protein kinase ATR [K06640; EC 2.7.11.1]
p53 (128855846): cellular tumor antigen p53 [K10149]
